Glyoxylate cycle in Paracoccus alcaliphilus

Class: Carbohydrate metabolism. Proteins placed by automatic annotation (unreviewed entries).

Sub-pathway: (S)-malate from isocitrate
Step 2 of 2: malate synthase (EC 2.3.3.9). Genes: glcB (SAMN04489859_10387, A0A1H8MAE2), SAMN04489859_107210 (A0A1H8NWP7)
  glyoxylate + acetyl-CoA + H2O = (S)-malate + CoA + H(+) [RHEA:18181]
